Prephenate biosynthesis in Desulfosporosinus orientis DSM 765

Class: Metabolic intermediate biosynthesis. Proteins placed by automatic annotation (unreviewed entries).

Sub-pathway: prephenate from chorismate
Step 1 of 1: chorismate mutase (EC 5.4.99.5). Genes: Desor_1115 (G7WAM0)
  chorismate = prephenate [RHEA:13897]
